Organism: Naumovozyma dairenensis CBS 421. Proteins placed by automatic annotation (unreviewed entries).

Member: glutamate synthase (NADH) (EC 1.4.1.14). Genes: NDAI0A01860 (NDAI_0A01860, G0W3F6)
  2 L-glutamate + NAD(+) = L-glutamine + 2-oxoglutarate + NADH + H(+) [RHEA:13753]

Pathway: nitrogen metabolism (energy metabolism) in Naumovozyma dairenensis CBS 421.
